Tryptophan metabolism - Bradyrhizobium ottawaense
KEGG pathway bot00380
Organism: Bradyrhizobium ottawaense (Prokaryotes > Bacteria > Alphaproteobacteria > Bradyrhizobium)
Derived from the reference map by orthology, which does not show that the pathway is active here.
Class: Metabolism > Amino acid metabolism

Reactions
- L-Tryptophan => L-Formylkynurenine. L-Tryptophan + Oxygen <=> L-Formylkynurenine (R00678, EC 1.13.11.11). Catalysed by tryptophan 2,3-dioxygenase: kynA (CIT37_33230).
- L-Formylkynurenine => L-Kynurenine. L-Formylkynurenine + H2O <=> Formate + L-Kynurenine (R01959, EC 3.5.1.9). Catalysed by arylformamidase: CIT37_33235.
- 3-Hydroxy-L-kynurenine => 3-Hydroxyanthranilate. 3-Hydroxy-L-kynurenine + H2O <=> 3-Hydroxyanthranilate + L-Alanine (R02668, EC 3.7.1.3). Catalysed by kynureninase: kynU (CIT37_33225).
- 5-Hydroxy-L-tryptophan => Serotonin. 5-Hydroxy-L-tryptophan <=> Serotonin + CO2 (R02701, EC 4.1.1.28). Catalysed by aromatic-L-amino-acid/L-tryptophan decarboxylase: CIT37_25060.
- L-Tryptophan => Tryptamine. L-Tryptophan <=> Tryptamine + CO2 (R00685, EC 4.1.1.105, 4.1.1.28). Catalysed by aromatic-L-amino-acid/L-tryptophan decarboxylase: CIT37_25060.
- 3-Hydroxyanthranilate => Cinnavalininate. 2 3-Hydroxyanthranilate + 4 Oxygen <=> Cinnavalininate + 2 Superoxide + 2 Hydrogen peroxide + 2 H+ (R02670, EC 1.11.1.21, 1.11.1.6). Catalysed by catalase: CIT37_35780; catalase-peroxidase: katG (CIT37_10355).
- Indole-3-acetaldehyde => Indole-3-acetate. Indole-3-acetaldehyde + NAD+ + H2O <=> Indole-3-acetate + NADH + H+ (R02678, EC 1.2.1.3). Catalysed by aldehyde dehydrogenase (NAD+): CIT37_17205, CIT37_39485.
- (Indol-3-yl)acetamide => Indole-3-acetate. (Indol-3-yl)acetamide + H2O <=> Indole-3-acetate + Ammonia (R03096, EC 3.5.1.4). Catalysed by amidase: CIT37_07140, CIT37_20965, CIT37_18690, CIT37_30120, CIT37_39035, CIT37_09455, CIT37_13760, CIT37_13510, CIT37_36900.
- 3-Indoleacetonitrile => Indole-3-acetate. 3-Indoleacetonitrile + 2 H2O <=> Indole-3-acetate + Ammonia (R03093, EC 3.5.5.1). Catalysed by nitrilase: CIT37_28405.
- 3-Indoleacetonitrile => (Indol-3-yl)acetamide. (Indol-3-yl)acetamide <=> 3-Indoleacetonitrile + H2O (R04020, EC 4.2.1.84). Catalysed by nitrile hydratase subunit alpha: nthA (CIT37_31440); nitrile hydratase subunit beta: nthB (CIT37_31445).
- L-Formylkynurenine => Formylanthranilate. L-Formylkynurenine + H2O <=> Formylanthranilate + L-Alanine (R03936, EC 3.7.1.3). Catalysed by kynureninase: kynU.
- Formylanthranilate => Anthranilate. Formylanthranilate + H2O <=> Formate + Anthranilate (R00988, EC 3.5.1.9). Catalysed by arylformamidase: CIT37_33235.
- L-Kynurenine => Anthranilate. L-Kynurenine + H2O <=> Anthranilate + L-Alanine (R00987, EC 3.7.1.3). Catalysed by kynureninase: kynU.
- 3-Hydroxykynurenamine => 4,8-Dihydroxyquinoline. 3-Hydroxykynurenamine + Oxygen <=> 4,8-Dihydroxyquinoline + Ammonia + Hydrogen peroxide (R04907, EC 1.4.3.4). Catalysed by monoamine oxidase: CIT37_11720.
- 2-Oxoadipate => Glutaryl-CoA. 2-Oxoadipate + CoA + NAD+ <=> Glutaryl-CoA + CO2 + NADH + H+ (R01933, EC 1.2.1.-). Catalysed by dihydrolipoyl dehydrogenase: lpdA (CIT37_06825), lpdA (CIT37_12205), lpdA (CIT37_30280), lpdA (CIT37_35895); 2-oxoglutarate dehydrogenase E2 component (dihydrolipoamide succinyltransferase): odhB (CIT37_12195).
- Glutaryl-CoA => Crotonoyl-CoA. Glutaryl-CoA + Electron-transferring flavoprotein <=> Crotonoyl-CoA + Reduced electron-transferring flavoprotein + CO2 (R02488, EC 1.3.8.6). Catalysed by glutaryl-CoA dehydrogenase: CIT37_40515.
- Crotonoyl-CoA => (S)-3-Hydroxybutanoyl-CoA. (S)-3-Hydroxybutanoyl-CoA <=> Crotonoyl-CoA + H2O (R03026, EC 4.2.1.17). Catalysed by enoyl-CoA hydratase: CIT37_38410; 3-hydroxyacyl-CoA dehydrogenase / enoyl-CoA hydratase / 3-hydroxybutyryl-CoA epimerase: CIT37_15900, CIT37_00490.
- (S)-3-Hydroxybutanoyl-CoA => Acetoacetyl-CoA. (S)-3-Hydroxybutanoyl-CoA + NAD+ <=> Acetoacetyl-CoA + NADH + H+ (R01975, EC 1.1.1.35). Catalysed by 3-hydroxyacyl-CoA dehydrogenase / enoyl-CoA hydratase / 3-hydroxybutyryl-CoA epimerase: CIT37_15900, CIT37_00490.
- Acetoacetyl-CoA => Acetyl-CoA. 2 Acetyl-CoA <=> CoA + Acetoacetyl-CoA (R00238, EC 2.3.1.16, 2.3.1.9). Catalysed by acetyl-CoA C-acetyltransferase: CIT37_15895, CIT37_06445, CIT37_34240, CIT37_34390, CIT37_27630, CIT37_36390, CIT37_16720, CIT37_38920, CIT37_00495, CIT37_13590, CIT37_18235, CIT37_35885, CIT37_23380, CIT37_35460, CIT37_35480.
- 5-Hydroxy-N-formylkynurenine => 5-Hydroxykynurenine. 5-Hydroxy-N-formylkynurenine + H2O <=> 5-Hydroxykynurenine + Formate (R04911, EC 3.5.1.9). Catalysed by arylformamidase: CIT37_33235.
- 5-Hydroxykynurenine => 5-Hydroxykynurenamine. 5-Hydroxykynurenamine + CO2 <=> 5-Hydroxykynurenine (R04909, EC 4.1.1.28). Catalysed by aromatic-L-amino-acid/L-tryptophan decarboxylase: CIT37_25060.
- 5-Hydroxykynurenamine => 4,6-Dihydroxyquinoline. 5-Hydroxykynurenamine + H2O + Oxygen <=> 4,6-Dihydroxyquinoline + Ammonia + Hydrogen peroxide + H2O (R04908, EC 1.4.3.4). Catalysed by monoamine oxidase: CIT37_11720.
- Serotonin => 5-Hydroxyindoleacetaldehyde. Serotonin + H2O + Oxygen <=> 5-Hydroxyindoleacetaldehyde + Ammonia + Hydrogen peroxide (R02908, EC 1.4.3.4). Catalysed by monoamine oxidase: CIT37_11720.
- 5-Hydroxyindoleacetaldehyde => 5-Hydroxyindoleacetate. 5-Hydroxyindoleacetaldehyde + NAD+ + H2O <=> 5-Hydroxyindoleacetate + H+ + NADH (R04903, EC 1.2.1.3). Catalysed by aldehyde dehydrogenase (NAD+): CIT37_17205, CIT37_39485.
- Melatonin => 6-Hydroxymelatonin. Melatonin + [Reduced NADPH---hemoprotein reductase] + Oxygen <=> 6-Hydroxymelatonin + [Oxidized NADPH---hemoprotein reductase] + H2O (R03629, EC 1.14.14.1). Catalysed by cytochrome P450 / NADPH-cytochrome P450 reductase: CIT37_39200.
- Tryptamine => Indole-3-acetaldehyde. Tryptamine + H2O + Oxygen <=> Indole-3-acetaldehyde + Ammonia + Hydrogen peroxide (R02173, EC 1.4.3.4). Catalysed by monoamine oxidase: CIT37_11720.

Compounds on the reference map, across all species
Acetyl-CoA; L-Tryptophan; Anthranilate; 2-Oxoadipate; L-Kynurenine; Indolepyruvate; Acetoacetyl-CoA; Tryptamine; Indole; Glutaryl-CoA; 3-Hydroxyanthranilate; Indole-3-acetaldehyde; 5-Hydroxy-L-tryptophan; Serotonin; Crotonoyl-CoA; Indole-3-acetate; Indole-3-ethanol; N-Acetylserotonin; 7,8-Dihydroxykynurenate; (S)-3-Hydroxybutanoyl-CoA; 7,8-Dihydro-7,8-dihydroxykynurenate; 4-(2-Aminophenyl)-2,4-dioxobutanoate; Melatonin; 4-Hydroxy-2-quinolinecarboxylic acid; 2-Aminophenol; 2-Aminophenoxazin-3-one; N-Acetylisatin; 2-Aminomuconate; N-Acetylindoxyl; Xanthurenic acid; (Indol-3-yl)acetamide; L-Formylkynurenine; 2,3-Dihydroxyindole; Indole-3-acetaldehyde oxime; 3-Indoleacetonitrile; 3-Hydroxy-L-kynurenine; (Indol-3-yl)glycolaldehyde; gamma-Oxalocrotonate; 2-Formylaminobenzaldehyde; Quinolinate; 2-Aminomuconate semialdehyde; 2-Amino-3-carboxymuconate semialdehyde; 5-Hydroxyindoleacetaldehyde; 5-Hydroxyindoleacetate; 3-Hydroxykynurenamine; 4,8-Dihydroxyquinoline; 5-Hydroxykynurenamine; 4,6-Dihydroxyquinoline; Cinnavalininate; 5-(3'-Carboxy-3'-oxopropenyl)-4,6-dihydroxypicolinate; Formyl-N-acetyl-5-methoxykynurenamine; 6-Hydroxymelatonin; 3-Methylindolepyruvate; 4-(2-Amino-3-hydroxyphenyl)-2,4-dioxobutanoate; 5-Hydroxyindolepyruvate; Formyl-5-hydroxykynurenamine; 5-Hydroxy-N-formylkynurenine; 5-Hydroxykynurenine; 4-(2-Amino-5-hydroxyphenyl)-2,4-dioxobutanoate; Formylanthranilate; 5-(2'-Formylethyl)-4,6-dihydroxypicolinate; 5-(2'-Carboxyethyl)-4,6-dihydroxypicolinate; 5-(3'-Carboxy-3'-oxopropyl)-4,6-dihydroxypicolinate; Indoxyl; 5-Methoxytryptamine; 5-Methoxyindoleacetate; 6-Hydroxykynurenate; 8-Methoxykynurenate; 3-Methoxyanthranilate; 5-Hydroxyindoleacetylglycine; 3-Methyldioxyindole; 2-Formaminobenzoylacetate; Glucobrassicin; N-Methylserotonin; N-Methyltryptamine; Skatole; Picolinic acid; Indolylmethylthiohydroximate; Indolylmethyl-desulfoglucosinolate; S-(Indolylmethylthiohydroximoyl)-L-cysteine; N-Hydroxyl-tryptamine; (R)-(Indol-3-yl)lactate; 2-Oxoindole-3-acetate

Related pathways
- Glycolysis / Gluconeogenesis; Benzoate degradation; Phenylalanine, tyrosine and tryptophan biosynthesis; Aminobenzoate degradation; Nicotinate and nicotinamide metabolism
